L-arginine biosynthesis in Herminiimonas fonticola

Class: Amino-acid biosynthesis. Proteins placed by automatic annotation (unreviewed entries).

Sub-pathway: N(2)-acetyl-L-ornithine from L-glutamate
Step 1 of 4: amino-acid N-acetyltransferase (EC 2.3.1.1). Genes: argA (EV677_1194, A0A4R6GI65)
  L-glutamate + acetyl-CoA = N-acetyl-L-glutamate + CoA + H(+) [RHEA:24292]
Step 1 of 4: amino-acid N-acetyltransferase (EC 2.3.1.1); glutamate N-acetyltransferase (EC 2.3.1.35). Genes: argJ (EV677_0791, A0A4V3BWA1)
  L-glutamate + acetyl-CoA = N-acetyl-L-glutamate + CoA + H(+) [RHEA:24292]
  N(2)-acetyl-L-ornithine + L-glutamate = N-acetyl-L-glutamate + L-ornithine [RHEA:15349]
Step 2 of 4: acetylglutamate kinase (EC 2.7.2.8). Genes: argB (EV677_0604, A0A4R6GGQ5)
  N-acetyl-L-glutamate + ATP = N-acetyl-L-glutamyl 5-phosphate + ADP [RHEA:14629]
Step 3 of 4: N-acetyl-gamma-glutamyl-phosphate reductase (EC 1.2.1.38). Genes: argC (EV677_2449, A0A4R6G3E6)
  N-acetyl-L-glutamate 5-semialdehyde + phosphate + NADP(+) = N-acetyl-L-glutamyl 5-phosphate + NADPH + H(+) [RHEA:21588]
Step 4 of 4: acetylornithine transaminase (EC 2.6.1.11). Genes: argD (EV677_1658, A0A4R6G535)
  N(2)-acetyl-L-ornithine + 2-oxoglutarate = N-acetyl-L-glutamate 5-semialdehyde + L-glutamate [RHEA:18049]

Sub-pathway: carbamoyl phosphate from bicarbonate
Step 1 of 1: carbamoyl-phosphate synthase (glutamine-hydrolyzing) (EC 6.3.5.5). Genes: carA (EV677_2106, A0A4R6G8B3)
  hydrogencarbonate + L-glutamine + 2 ATP + H2O = carbamoyl phosphate + L-glutamate + 2 ADP + phosphate + 2 H(+) [RHEA:18633]
  L-glutamine + H2O = L-glutamate + NH4(+) [RHEA:15889]
Step 1 of 1: carbamoyl-phosphate synthase (glutamine-hydrolyzing) (EC 6.3.5.5); carbamoyl-phosphate synthase (ammonia) (EC 6.3.4.16). Genes: carB (EV677_2107, A0A4R6G6B8)
  hydrogencarbonate + L-glutamine + 2 ATP + H2O = carbamoyl phosphate + L-glutamate + 2 ADP + phosphate + 2 H(+) [RHEA:18633]
  hydrogencarbonate + NH4(+) + 2 ATP = carbamoyl phosphate + 2 ADP + phosphate + 2 H(+) [RHEA:18029]

Sub-pathway: L-arginine from L-ornithine and carbamoyl phosphate
Step 1 of 3: ornithine carbamoyltransferase (EC 2.1.3.3). Genes: EV677_1853 (A0A4R6G5H8)
  carbamoyl phosphate + L-ornithine = L-citrulline + phosphate + H(+) [RHEA:19513]
Step 2 of 3: argininosuccinate synthase (EC 6.3.4.5). Genes: argG (EV677_1852, A0A4R6G742)
  L-citrulline + L-aspartate + ATP = 2-(N(omega)-L-arginino)succinate + AMP + diphosphate + H(+) [RHEA:10932]
Step 3 of 3: argininosuccinate lyase (EC 4.3.2.1). Genes: argH (EV677_1975, A0A4R6G610)
  2-(N(omega)-L-arginino)succinate = fumarate + L-arginine [RHEA:24020]
